EMBL GEMs Aquimarina spongiae DSM 22623: Nucleotides and nucleic acids
Organism: Aquimarina spongiae DSM 22623
4 reactions and 3 genes.
The model file names no subsystems; reactions are grouped by the subsystem or pathway that their identifiers have in BiGG, VMH, KEGG or MetaCyc, so a group may be only a fragment of its pathway.

reaction | equation | compartment | EC | gene rule | PMID
ADADir: Deoxycytidine kinase | ATP + Deoxycytidine -> ADP + DCMP + H+ | cytosol | 2.7.1.145, 2.7.1.213, 2.7.1.74 | WP_073315527.1 | -
DINSK: Deoxyinosine kinase | ATP + Deoxyinosine -> ADP + DIMP | cytosol | - | WP_073315580.1 | -
PRAIS_1: Phosphoribosylaminoimidazole synthetase | ATP + 2-(Formamido)-N1-(5-phospho-D-ribosyl)acetamidine -> ADP + 5-amino-1-(5-phospho-D-ribosyl)imidazole + H+ + Phosphate | cytosol | 6.3.3.1 | WP_073317244.1 | -
URIC: Uricase | 2 H2O + O2 + Urate -> Allantoin + CO2 + Hydrogen peroxide | cytosol | 1.7.3.3 | - | -